A KEGG organism pathway
Organism: Cellulomonas palmilytica (Prokaryotes > Bacteria > Actinomycetota > Cellulomonas)
Projected from a reference pathway through KEGG orthologs, so not all of it need apply to this organism.

Reaction sequence 1:
(1) Acetyl-CoA <=> Acetyl phosphate. Acetyl-CoA + Orthophosphate <=> CoA + Acetyl phosphate (R00230, EC 2.3.1.8). Catalysed by phosphate acetyltransferase: pta (F1D97_15740).
(2) Acetyl phosphate <=> Acetate. ATP + Acetate <=> ADP + Acetyl phosphate (R00315, EC 2.7.2.1). Catalysed by acetate kinase: F1D97_15745.

Further reactions:
* L-Alanine <=> Pyruvate. L-Alanine + NAD+ + H2O <=> Pyruvate + Ammonia + NADH + H+ (R00396, EC 1.4.1.1). Catalysed by alanine dehydrogenase: ald (F1D97_10900).

The pathway described above: Taurine and hypotaurine metabolism - Cellulomonas palmilytica
KEGG pathway cpal00430
Class: Metabolism > Metabolism of other amino acids

Modules complete in this genome:
* Phosphate acetyltransferase-acetate kinase pathway, acetyl-CoA => acetate (M00579)
